Dimethylallyl diphosphate biosynthesis in Neoundibacterium parvum

Class: Isoprenoid biosynthesis. Proteins placed by automatic annotation (unreviewed entries).

Sub-pathway: dimethylallyl diphosphate from (2E)-4-hydroxy-3-methylbutenyl diphosphate
Step 1 of 1: 4-hydroxy-3-methylbut-2-enyl diphosphate reductase (EC 1.17.7.4). Genes: ispH (EJN92_16575, A0A3Q9BSE4)
  dimethylallyl diphosphate + 2 oxidized [2Fe-2S]-[ferredoxin] + H2O = (2E)-4-hydroxy-3-methylbut-2-enyl diphosphate + 2 reduced [2Fe-2S]-[ferredoxin] + 2 H(+) [RHEA:24825]
  isopentenyl diphosphate + 2 oxidized [2Fe-2S]-[ferredoxin] + H2O = (2E)-4-hydroxy-3-methylbut-2-enyl diphosphate + 2 reduced [2Fe-2S]-[ferredoxin] + 2 H(+) [RHEA:24488]
